Organism: Nonomuraea wenchangensis. Proteins placed by automatic annotation (unreviewed entries).

Other members. Genes: pafA (SAMN05421811_110220, A0A1I0KXR0)

Pathway: protein pupylation (protein modification) in Nonomuraea wenchangensis.
